# Carbon fixation in photosynthetic organisms - Cavenderia fasciculata (cellular slime mold)
KEGG pathway dfa00710
Organism: Cavenderia fasciculata (cellular slime mold) (Eukaryotes > Protists > Amoebozoa > Dictyostelia)
The steps and any description are KEGG's general ones. This genome's genes are matched to them by orthology.
Class: Metabolism > Energy metabolism

C4-dicarboxylic acid cycle, phosphoenolpyruvate carboxykinase type (module M00170, complete in this genome):
(1) Phosphoenolpyruvate => Oxaloacetate. Orthophosphate + Oxaloacetate <=> H2O + Phosphoenolpyruvate + CO2 (R00345, EC 4.1.1.31). Catalysed by phosphoenolpyruvate carboxylase: DFA_11786.
(2) Oxaloacetate <=> L-Aspartate. L-Aspartate + 2-Oxoglutarate <=> Oxaloacetate + L-Glutamate (R00355, EC 2.6.1.1). Catalysed by aspartate aminotransferase, cytoplasmic: aatB (DFA_08693); aspartate aminotransferase, mitochondrial: aatA (DFA_11801).
(3) L-Aspartate <=> Oxaloacetate. Reaction R00355 (aatB, aatA), as in step 2 of module M00170.
(4) Oxaloacetate => Phosphoenolpyruvate. ATP + Oxaloacetate <=> ADP + Phosphoenolpyruvate + CO2 (R00341, EC 4.1.1.49). Catalysed by phosphoenolpyruvate carboxykinase (ATP): pckA (DFA_04463).

Reductive pentose phosphate cycle (Calvin cycle) (module M00165, partly present):
(1) CO2 + D-Ribulose 1,5-bisphosphate => 3-Phospho-D-glycerate. Reaction R00024. No gene is listed for this step.
(2) 3-Phospho-D-glycerate => 3-Phospho-D-glyceroyl phosphate. ATP + 3-Phospho-D-glycerate <=> ADP + 3-Phospho-D-glyceroyl phosphate (R01512, EC 2.7.2.3). Catalysed by phosphoglycerate kinase: DFA_08336, pgkA (DFA_08337).
(3) 3-Phospho-D-glyceroyl phosphate => D-Glyceraldehyde 3-phosphate. D-Glyceraldehyde 3-phosphate + Orthophosphate + NAD+ <=> 3-Phospho-D-glyceroyl phosphate + NADH + H+ (R01061, EC 1.2.1.12). Catalysed by glyceraldehyde 3-phosphate dehydrogenase (phosphorylating): gpdA (DFA_09984).
(4) D-Glyceraldehyde 3-phosphate <=> Glycerone phosphate (R01015, EC 5.3.1.1). Catalysed by triosephosphate isomerase (TIM): tpiA (DFA_02226).
(5) D-Glyceraldehyde 3-phosphate + Glycerone phosphate => D-Fructose 1,6-bisphosphate. D-Fructose 1,6-bisphosphate <=> Glycerone phosphate + D-Glyceraldehyde 3-phosphate (R01068, EC 4.1.2.13). Catalysed by fructose-bisphosphate aldolase, class I: fba (DFA_11720).
(6) D-Fructose 1,6-bisphosphate => D-Fructose 6-phosphate. D-Fructose 1,6-bisphosphate + H2O <=> D-Fructose 6-phosphate + Orthophosphate (R00762, EC 3.1.3.11). Catalysed by fructose-1,6-bisphosphatase I: fbp (DFA_05419).
(7) D-Fructose 6-phosphate + D-Glyceraldehyde 3-phosphate <=> D-Erythrose 4-phosphate + D-Xylulose 5-phosphate (R01067, EC 2.2.1.1). Catalysed by transketolase: tkt-2 (DFA_01129).
(8) D-Erythrose 4-phosphate + Glycerone phosphate => Sedoheptulose 1,7-bisphosphate. Sedoheptulose 1,7-bisphosphate <=> Glycerone phosphate + D-Erythrose 4-phosphate (R01829, EC 4.1.2.13). Catalysed by fructose-bisphosphate aldolase, class I: fba.
(9) From the product of step 7: D-Erythrose 4-phosphate + D-Fructose 6-phosphate => Sedoheptulose 7-phosphate + D-Glyceraldehyde 3-phosphate. Sedoheptulose 7-phosphate + D-Glyceraldehyde 3-phosphate <=> D-Erythrose 4-phosphate + D-Fructose 6-phosphate (R08575, EC 2.2.1.2). Catalysed by transaldolase: tal (DFA_08869).
(10) From the product of step 8: Sedoheptulose 1,7-bisphosphate => Sedoheptulose 7-phosphate. Reaction R01845. No gene is listed for this step.
(11) Sedoheptulose 7-phosphate + D-Glyceraldehyde 3-phosphate <=> D-Ribose 5-phosphate + D-Xylulose 5-phosphate (R01641, EC 2.2.1.1). Catalysed by transketolase: tkt-2.
(12) D-Ribose 5-phosphate <=> D-Ribulose 5-phosphate (R01056, EC 5.3.1.6). Catalysed by ribose 5-phosphate isomerase A: rpiA (DFA_04769).
(13) From the product of step 11: D-Xylulose 5-phosphate => D-Ribulose 5-phosphate. D-Ribulose 5-phosphate <=> D-Xylulose 5-phosphate (R01529, EC 5.1.3.1). Catalysed by ribulose-phosphate 3-epimerase: rpe (DFA_10893).
(14) D-Ribulose 5-phosphate => D-Ribulose 1,5-bisphosphate. Reaction R01523. No gene is listed for this step.

C4-dicarboxylic acid cycle, NAD - malic enzyme type (module M00171, partly present):
(1) Phosphoenolpyruvate => Oxaloacetate. Reaction R00345 (DFA_11786), as in step 1 of module M00170.
(2) Oxaloacetate <=> L-Aspartate. Reaction R00355 (aatB, aatA), as in step 2 of module M00170.
(3) L-Aspartate <=> Oxaloacetate. Reaction R00355 (aatB, aatA), as in step 2 of module M00170.
(4) Oxaloacetate => (S)-Malate. (S)-Malate + NAD+ <=> Oxaloacetate + NADH + H+ (R00342, EC 1.1.1.37). Catalysed by malate dehydrogenase: mdhB (DFA_12066); malate dehydrogenase: mdhA (DFA_10949), mdhC (DFA_04718).
(5) (S)-Malate => Pyruvate. Reaction R00214. No gene is listed for this step.
(6) Pyruvate <=> L-Alanine. L-Alanine + 2-Oxoglutarate <=> Pyruvate + L-Glutamate (R00258, EC 2.6.1.2). Catalysed by alanine transaminase: DFA_02711.
(7) L-Alanine <=> Pyruvate. Reaction R00258 (DFA_02711), as in step 6 of module M00171.
(8) Pyruvate => Phosphoenolpyruvate. Reaction R00206. No gene is listed for this step.

Further reactions:
- (S)-Malate <=> Pyruvate + CO2. (S)-Malate + NADP+ <=> Pyruvate + CO2 + NADPH + H+ (R00216, EC 1.1.1.40). Catalysed by malate dehydrogenase (oxaloacetate-decarboxylating)(NADP+): malA (DFA_07737).

Modules complete in this genome:
- C4-dicarboxylic acid cycle, phosphoenolpyruvate carboxykinase type (M00170)
- CAM (Crassulacean acid metabolism), dark (M00168)
